# Methane metabolism - Rickettsia endosymbiont of Cimex lectularius
KEGG pathway rex00680
Organism: Rickettsia endosymbiont of Cimex lectularius (Prokaryotes > Bacteria > Alphaproteobacteria > Rickettsia)
The steps and any description are KEGG's general ones. This genome's genes are matched to them by orthology.
Class: Metabolism > Energy metabolism

[Reactions]
  Glycine => L-Serine. 5,10-Methylenetetrahydrofolate + Glycine + H2O <=> Tetrahydrofolate + L-Serine (R00945, EC 2.1.2.1). Catalysed by glycine hydroxymethyltransferase: LF884_03460.
  Oxaloacetate => (S)-Malate. (S)-Malate + NAD+ <=> Oxaloacetate + NADH + H+ (R00342, EC 1.1.1.37). Catalysed by malate dehydrogenase: mdh (LF884_04960).
  (2R)-O-Phospho-3-sulfolactate => (2R)-3-Sulfolactate. (2R)-O-Phospho-3-sulfolactate + H2O <=> (2R)-3-Sulfolactate + Orthophosphate (R05789, EC 3.1.3.71). Catalysed by 2-phosphosulfolactate phosphatase: LF884_02350.
  (2R)-3-Sulfolactate => 3-Sulfopyruvate. (2R)-3-Sulfolactate + NAD+ <=> 3-Sulfopyruvate + NADH + H+ (R07136, EC 1.1.1.37). Catalysed by malate dehydrogenase: mdh.
  L-Serine => 5,10-Methylenetetrahydromethanopterin. L-Serine + 5,6,7,8-Tetrahydromethanopterin <=> 5,10-Methylenetetrahydromethanopterin + Glycine + H2O (R09099, EC 2.1.2.1). Catalysed by glycine hydroxymethyltransferase: LF884_03460.
